A KEGG organism pathway
Organism: Candidate division WWE3 bacterium RAAC2_WWE3_1 (Prokaryotes > Bacteria > Bacteria incertae sedis > Bacteria candidate phyla)
Genes are placed on KEGG's reference pathway by orthology. The organism may not use every step.

[Reactions]
Daidzin => Daidzein. Daidzin + H2O <=> Daidzein + beta-D-Glucose (R13051, EC 3.2.1.21). Catalysed by beta-glucosidase: P147_WWE3C01G0361.
Genistin => Genistein. Genistin + H2O <=> Genistein + beta-D-Glucose (R13052, EC 3.2.1.21). Catalysed by beta-glucosidase: P147_WWE3C01G0361.
Isoquercitrin => Quercetin. Isoquercitrin + H2O <=> Quercetin + beta-D-Glucose (R13065, EC 3.2.1.21). Catalysed by beta-glucosidase: P147_WWE3C01G0361.
Naringenin 7-O-beta-D-glucoside => Naringenin. Naringenin 7-O-beta-D-glucoside + H2O <=> Naringenin + beta-D-Glucose (R13081, EC 3.2.1.21). Catalysed by beta-glucosidase: P147_WWE3C01G0361.

This pathway is Degradation of flavonoids - Candidate division WWE3 bacterium RAAC2_WWE3_1.
KEGG pathway wwe00946
Class: Metabolism > Biosynthesis of other secondary metabolites
